L-tryptophan degradation X (mammalian, via tryptamine) in Globisporangium ultimum
Subsystem of 16bestgem Pythium ultimum, a genome-scale metabolic model of Globisporangium ultimum. It holds 4 reactions and 74 genes.

1. indole acetaldehyde reductase
   (indol-3-yl)ethanol + NADP+ <=> H+ + NADPH + (indol-3-yl)acetaldehyde  (cytosol)
   Genes: (PYU1_T002861 and PYU1_T002916 and PYU1_T002863 and PYU1_T002859 and PYU1_T002860) or (PYU1_T009261 and PYU1_T009278 and PYU1_T009279 and PYU1_T013942) or (PYU1_T006561 and PYU1_T006569 and PYU1_T006554 and PYU1_T006566 and PYU1_T013873 and PYU1_T006551) or (PYU1_T007546) or (PYU1_T006434 and PYU1_T006433 and PYU1_T005876 and PYU1_T006528) or (PYU1_T007547) or (PYU1_T007636 and PYU1_T007548 and PYU1_T015272 and PYU1_T007637 and PYU1_T007549) or (PYU1_T002220) or (PYU1_T005137 and PYU1_T005140 and PYU1_T005141) or (PYU1_T006530) or (PYU1_T001173) or (PYU1_T002539) or (PYU1_T000763) or (PYU1_T013435 and PYU1_T000765 and PYU1_T008666) or (PYU1_T006384) or (PYU1_T006380) or (PYU1_T005142) or (PYU1_T006386) or (PYU1_T006388) or (PYU1_T006431) or (PYU1_T006436) or (PYU1_T006453) or (PYU1_T006379) or (PYU1_T006387)

2. Indole-3-acetaldehyde:NAD+ oxidoreductase
   (indol-3-yl)acetaldehyde + NAD+ + H2O => (indol-3-yl)acetate + NADH + 2 H+  (cytosol)
   Genes: (PYU1_T006867) or (PYU1_T009261 and PYU1_T009278 and PYU1_T009279 and PYU1_T013942) or (PYU1_T011063) or (PYU1_T011487) or (PYU1_T000086) or (PYU1_T005197) or (PYU1_T013927) or (PYU1_T012070) or (PYU1_T015296 and PYU1_T012155 and PYU1_T008708 and PYU1_T011060 and PYU1_T011063 and PYU1_T007002 and PYU1_T015253 and PYU1_T011065 and PYU1_T011487) or (PYU1_T009383) or (PYU1_T012155 and PYU1_T015296 and PYU1_T011060 and PYU1_T011063 and PYU1_T015253 and PYU1_T011065) or (PYU1_T012900) or (PYU1_T007002) or (PYU1_T013942) or (PYU1_T015296 and PYU1_T012155 and PYU1_T011060 and PYU1_T015253 and PYU1_T011065) or (PYU1_T009278 and PYU1_T009279 and PYU1_T009261)

3. L-Tryptophan decarboxy-lyase
   L-tryptophan + H+ => tryptamine + CO2  (cytosol)
   Genes: (PYU1_T012308) or (PYU1_T003311) or (PYU1_T010936) or (PYU1_T012307) or (PYU1_T012309 and PYU1_T012306 and PYU1_T012307) or (PYU1_T012306) or (PYU1_T006341) or (PYU1_T006343) or (PYU1_T006342)

4. monoamine oxidase
   tryptamine + H2O + dioxygen => ammonium + (indol-3-yl)acetaldehyde + hydrogen peroxide  (cytosol)
   Genes: (PYU1_T013745) or (PYU1_T002101)

Genes: PYU1_T002861, PYU1_T002916, PYU1_T002863, PYU1_T002859, PYU1_T002860, PYU1_T009261, PYU1_T009278, PYU1_T009279, PYU1_T013942, PYU1_T006561, PYU1_T006569, PYU1_T006554, PYU1_T006566, PYU1_T013873, PYU1_T006551, PYU1_T007546, PYU1_T006434, PYU1_T006433, PYU1_T005876, PYU1_T006528, PYU1_T007547, PYU1_T007636, PYU1_T007548, PYU1_T015272, PYU1_T007637, PYU1_T007549, PYU1_T002220, PYU1_T005137, PYU1_T005140, PYU1_T005141, PYU1_T006530, PYU1_T001173, PYU1_T002539, PYU1_T000763, PYU1_T013435, PYU1_T000765, PYU1_T008666, PYU1_T006384, PYU1_T006380, PYU1_T005142, PYU1_T006386, PYU1_T006388, PYU1_T006431, PYU1_T006436, PYU1_T006453, PYU1_T006379, PYU1_T006387, PYU1_T012308, PYU1_T003311, PYU1_T010936, PYU1_T012307, PYU1_T012309, PYU1_T012306, PYU1_T006341, PYU1_T006343, PYU1_T006342, PYU1_T006867, PYU1_T011063, PYU1_T011487, PYU1_T000086, PYU1_T005197, PYU1_T013927, PYU1_T012070, PYU1_T015296, PYU1_T012155, PYU1_T008708, PYU1_T011060, PYU1_T007002, PYU1_T015253, PYU1_T011065, PYU1_T009383, PYU1_T012900, PYU1_T013745, PYU1_T002101